One subsystem of EMBL GEMs Schleiferia thermophila str Yellowstone, a genome-scale metabolic model of Schleiferia thermophila str Yellowstone: 26 reactions and 12 genes.
The model file names no subsystems; reactions are grouped by the subsystem or pathway that their identifiers have in BiGG, VMH, KEGG or MetaCyc, so a group may be only a fragment of its pathway.

reaction | equation | compartment | EC | gene rule | PMID
Murein D,D-endopeptidase (murein4px4px4p) (periplasm) | H2O + Three disacharide linked murein units (tetrapeptide crosslinked tetrapeptide (A2pm->D-ala) & tetrapeptide corsslinked tetrapeptide (A2pm->D-ala)) (middle of chain) -> Three disacharide linked murein units (tetrapeptide crosslinked tetrapeptide (A2pm->D-ala), one uncrosslinked tetrapaptide) (middle of chain) | periplasm | - | - | -
Murein lytic transglycosylase (murein4px4p4p) (periplasm) | Three disacharide linked murein units (tetrapeptide crosslinked tetrapeptide (A2pm->D-ala), one uncrosslinked tetrapaptide) (middle of chain) -> N-Acetyl-D-glucosamine(anhydrous)N-Acetylmuramyl-tetrapeptide + Two disacharide linked murein units, tetrapeptide corsslinked tetrapeptide (A2pm->D-ala) (middle of chain) | periplasm | - | WP_051889204.1 | -
GlcNAc-anhMurNAc tetrapeptide transport in via proton symport (periplasm) | N-Acetyl-D-glucosamine(anhydrous)N-Acetylmuramyl-tetrapeptide [periplasm] + H+ [periplasm] -> N-Acetyl-D-glucosamine(anhydrous)N-Acetylmuramyl-tetrapeptide [cytosol] + H+ [cytosol] | several | - | - | -
N-Acetyl-D-glucosamine(anhydrous)N-Acetylmuramyl-tetrapeptide amidase | N-Acetyl-D-glucosamine(anhydrous)N-Acetylmuramyl-tetrapeptide + H2O -> L-alanine-D-glutamate-meso-2,6-diaminoheptanedioate-D-alanine + N-Acetyl-D-glucosamine(anhydrous)N-Acetylmuramic acid | cytosol | - | WP_084180147.1 | -
Tetrapeptide L,D-carboxypeptidase | L-alanine-D-glutamate-meso-2,6-diaminoheptanedioate-D-alanine + H2O -> L-alanine-D-glutamate-meso-2,6-diaminoheptanedioate + D-Alanine | cytosol | - | WP_037359596.1 | -
UDP-N-acetylmuramate:L-alanyl-gamma-D-glutamyl-meso-diaminopimelate ligase | L-alanine-D-glutamate-meso-2,6-diaminoheptanedioate + ATP + UDP-N-acetylmuramate -> ADP + H+ + Phosphate + UDP-N-acetylmuramoyl-L-alanyl-D-gamma-glutamyl-meso-2,6-diaminopimelate | cytosol | - | WP_037358641.1 | -
UDP-N-acetylmuramate:L-alanyl-gamma-D-glutamyl-meso-diaminopimelate-D-alanine ligase | L-alanine-D-glutamate-meso-2,6-diaminoheptanedioate-D-alanine + ATP + UDP-N-acetylmuramate -> ADP + H+ + Phosphate + UDP-N-acetylmuramoyl-L-alanyl-D-gamma-glutamyl-meso-2,6-diaminopimelate-D-alanine | cytosol | - | WP_037358641.1 | -
UDP-N-acetylmuramoyl-L-alanyl-D-gamma-glutamyl-meso-2,6-diaminopimelate-D-alanine L,D-carboxypeptidase | H2O + UDP-N-acetylmuramoyl-L-alanyl-D-gamma-glutamyl-meso-2,6-diaminopimelate-D-alanine -> D-Alanine + UDP-N-acetylmuramoyl-L-alanyl-D-gamma-glutamyl-meso-2,6-diaminopimelate | cytosol | - | WP_037359596.1 | -
N-Acetyl-D-glucosamine(anhydrous)N-Acetylmuramyl beta -1,4-N-acetylglucosaminidase | N-Acetyl-D-glucosamine(anhydrous)N-Acetylmuramic acid + H2O -> N-Acetyl-D-glucosamine + 1,6-anhydrous-N-Acetylmuramate | cytosol | - | WP_037360516.1 | -
N-acetylglucosamine kinase | N-Acetyl-D-glucosamine + ATP -> N-Acetyl-D-glucosamine 6-phosphate + ADP + H+ | cytosol | 2.7.1.59 | - | -
1,6-anhydrous-N-Acetylmuramate kinase | 1,6-anhydrous-N-Acetylmuramate + ATP + H2O -> N-acetylmuramate 6-phosphate + ADP + H+ | cytosol | - | WP_037357206.1 | -
N-Acetyl-D-glucosamine(anhydrous)N-Acetylmuramyl-tetrapeptide L,D-carboxypeptidase | N-Acetyl-D-glucosamine(anhydrous)N-Acetylmuramyl-tetrapeptide + H2O -> D-Alanine + N-Acetyl-D-glucosamine(anhydrous)N-Acetylmuramyl-tripeptide | cytosol | - | WP_037359596.1 | -
N-Acetyl-D-glucosamine(anhydrous)N-Acetylmuramyl-tripeptide amidase | N-Acetyl-D-glucosamine(anhydrous)N-Acetylmuramyl-tripeptide + H2O -> L-alanine-D-glutamate-meso-2,6-diaminoheptanedioate + N-Acetyl-D-glucosamine(anhydrous)N-Acetylmuramic acid | cytosol | - | WP_084180147.1 | -
N-Acetyl-D-glucosamine(anhydrous)N-Acetylmuramyl-tripeptide beta -1,4-N-acetylglucosaminidase | N-Acetyl-D-glucosamine(anhydrous)N-Acetylmuramyl-tripeptide + H2O -> N-Acetyl-D-glucosamine + 1,6-anhydrous-N-Acetylmuramyl-tripeptide | cytosol | - | WP_037360516.1 | -
Anhydrous-N-Acetylmuramyl-tripeptide amidase | 1,6-anhydrous-N-Acetylmuramyl-tripeptide + H2O -> L-alanine-D-glutamate-meso-2,6-diaminoheptanedioate + 1,6-anhydrous-N-Acetylmuramate | cytosol | - | WP_084180147.1 | -
N-Acetyl-D-glucosamine(anhydrous)N-Acetylmuramyl-tetrapeptide beta -1,4-N-acetylglucosaminidase | N-Acetyl-D-glucosamine(anhydrous)N-Acetylmuramyl-tetrapeptide + H2O -> N-Acetyl-D-glucosamine + 1,6-anhydrous-N-Acetylmuramyl-tetrapeptide | cytosol | - | WP_037360516.1 | -
Anhydrous-N-Acetylmuramyl-tetrapeptide amidase | 1,6-anhydrous-N-Acetylmuramyl-tetrapeptide + H2O -> L-alanine-D-glutamate-meso-2,6-diaminoheptanedioate-D-alanine + 1,6-anhydrous-N-Acetylmuramate | cytosol | - | WP_084180147.1 | -
Anhydrous-N-Acetylmuramyl-tetrapeptide L,D-carboxypeptidase | 1,6-anhydrous-N-Acetylmuramyl-tetrapeptide + H2O -> D-Alanine + 1,6-anhydrous-N-Acetylmuramyl-tripeptide | cytosol | - | WP_037359596.1 | -
Murein D,D-endopeptidase (murein4px4p) (periplasm) | H2O + Two disacharide linked murein units, tetrapeptide corsslinked tetrapeptide (A2pm->D-ala) (middle of chain) -> Two linked disacharide tetrapeptide murein units (uncrosslinked, middle of chain) | periplasm | - | - | -
Murein lytic transglycosylase (murein4p4p) (periplasm) | Two linked disacharide tetrapeptide murein units (uncrosslinked, middle of chain) -> 2 N-Acetyl-D-glucosamine(anhydrous)N-Acetylmuramyl-tetrapeptide | periplasm | - | WP_051889204.1 | -
Murein L,D-endopeptidase (murein3px3p) (periplasm) | H2O + Two disacharide linked murein units, tripeptide crosslinked tripeptide (A2pm->A2pm) (middle of chain) -> Two linked disacharide tripeptide murein units (uncrosslinked, middle of chain) | periplasm | - | WP_037355869.1 or WP_037356575.1 or WP_037358654.1 or WP_037359701.1 or WP_037359849.1 or WP_084180191.1 | -
Murein lytic transglycosylase (murein3p3p) (periplasm) | Two linked disacharide tripeptide murein units (uncrosslinked, middle of chain) -> 2 N-Acetyl-D-glucosamine(anhydrous)N-Acetylmuramyl-tripeptide | periplasm | - | WP_051889204.1 | -
N-Acetyl-D-glucosamine(anhydrous)N-Acetylmuramyl-tripeptide amidase (periplasm) | N-Acetyl-D-glucosamine(anhydrous)N-Acetylmuramyl-tripeptide + H2O -> L-alanine-D-glutamate-meso-2,6-diaminoheptanedioate + N-Acetyl-D-glucosamine(anhydrous)N-Acetylmuramic acid | periplasm | - | WP_084180147.1 | -
GlcNAc-anhMurNAc tripeptide transport in via proton symport (periplasm) | N-Acetyl-D-glucosamine(anhydrous)N-Acetylmuramyl-tripeptide [periplasm] + H+ [periplasm] -> N-Acetyl-D-glucosamine(anhydrous)N-Acetylmuramyl-tripeptide [cytosol] + H+ [cytosol] | several | - | - | -
Murein L,D-endopeptidase (murein5px3p) (periplasm) | H2O + Two disacharide linked murein units, pentapeptide corsslinked tripeptide (A2pm->A2pm) (middle of chain) -> Two linked disacharide pentapeptide and tripeptide murein units (uncrosslinked, middle of chain) | periplasm | - | WP_037355869.1 or WP_037356575.1 or WP_037358654.1 or WP_037359701.1 or WP_037359849.1 or WP_084180191.1 | -
Murein lytic transglycosylase (murein4p3p) (periplasm) | Two linked disacharide tetrapeptide and tripeptide murein units (uncrosslinked, middle of chain) -> N-Acetyl-D-glucosamine(anhydrous)N-Acetylmuramyl-tripeptide + N-Acetyl-D-glucosamine(anhydrous)N-Acetylmuramyl-tetrapeptide | periplasm | - | WP_051889204.1 | -

Subsystem: Murein Recycling